A KEGG organism pathway
Organism: Xanthomonas prunicola (Prokaryotes > Bacteria > other Gammaproteobacteria > Xanthomonas)
Genes are placed on KEGG's reference pathway by orthology. The organism may not use every step.

Reactions:
Chloroacetaldehyde => Chloroacetic acid. Chloroacetaldehyde + NAD+ + H2O <=> Chloroacetic acid + NADH + H+ (R05286, EC 1.2.1.3). Catalysed by aldehyde dehydrogenase (NAD+): MUG10_05665.
trans-3-Chloro-2-propene-1-ol => trans-3-Chloroallyl aldehyde. trans-3-Chloro-2-propene-1-ol + NAD+ <=> trans-3-Chloroallyl aldehyde + NADH + H+ (R05233, EC 1.1.1.1). Catalysed by S-(hydroxymethyl)glutathione dehydrogenase / alcohol dehydrogenase: MUG10_14180, MUG10_06910.
trans-3-Chloroallyl aldehyde => trans-3-Chloroacrylic acid. trans-3-Chloroallyl aldehyde + H2O <=> trans-3-Chloroacrylic acid + 2 H+ (R05237, EC 1.2.1.3). Catalysed by aldehyde dehydrogenase (NAD+): MUG10_05665.
cis-3-Chloro-2-propene-1-ol => cis-3-Chloroallyl aldehyde. cis-3-Chloro-2-propene-1-ol + NAD+ <=> cis-3-Chloroallyl aldehyde + NADH + H+ (R05234, EC 1.1.1.1). Catalysed by S-(hydroxymethyl)glutathione dehydrogenase / alcohol dehydrogenase: MUG10_14180, MUG10_06910.
cis-3-Chloroallyl aldehyde => cis-3-Chloroacrylic acid. cis-3-Chloroallyl aldehyde + H2O <=> cis-3-Chloroacrylic acid + 2 H+ (R05238, EC 1.2.1.3). Catalysed by aldehyde dehydrogenase (NAD+): MUG10_05665.

The pathway described above: Chloroalkane and chloroalkene degradation - Xanthomonas prunicola
KEGG pathway xpr00625
Class: Metabolism > Xenobiotics biodegradation and metabolism
